Organism: Marinithermus hydrothermalis DSM 14884. Proteins placed by automatic annotation (unreviewed entries).

Sub-pathway: sirohydrochlorin from precorrin-2
Step 1 of 1: precorrin-2 dehydrogenase (EC 1.3.1.76). Genes: Marky_1869 (F2NR22)
  precorrin-2 + NAD(+) = sirohydrochlorin + NADH + 2 H(+) [RHEA:15613]

Pathway: siroheme biosynthesis (porphyrin-containing compound metabolism) in Marinithermus hydrothermalis DSM 14884.
